Regulon: OB10G26350 targets
Species: Oryza brachyantha
Database: PlantRegMap
Method: promoter scan with the factor's binding motif, no further support

Genes with the motif in their promoter (322):
EPlOBRG00000000119, EPlOBRG00000000324, EPlOBRG00000000442, EPlOBRG00000000515, EPlOBRG00000000517, EPlOBRG00000000760, EPlOBRG00000000807, EPlOBRG00000000862, EPlOBRG00000000867, EPlOBRG00000001223, EPlOBRG00000001267, EPlOBRG00000001387, EPlOBRG00000001503, EPlOBRG00000001523, EPlOBRG00000001738, EPlOBRG00000001856, EPlOBRG00000001956, EPlOBRG00000001965, OB0037G10430, OB0037G10460, OB0037G10470, OB0037G10500, OB0043G10020, OB0047G10100, OB0051G10080,
OB0071G10050, OB0072G10040, OB0077G10030, OB0083G10040, OB0088G10020, OB0093G10030, OB0167G10020, OB01G11620, OB01G12500, OB01G13020, OB01G15930, OB01G19520, OB01G21110, OB01G24080, OB01G24930, OB01G26360, OB01G27070, OB01G27670, OB01G28380, OB01G29060, OB01G29080, OB01G30680, OB01G32720, OB01G35170, OB01G35350,
OB01G35950, OB01G36330, OB01G38220, OB01G38970, OB01G38990, OB01G39840, OB01G40210, OB01G42860, OB01G43020, OB01G43790, OB01G44020, OB01G45280, OB01G48830, OB01G49080, OB01G50140, OB01G50300, OB01G50880, OB01G50910, OB01G52090, OB01G52390, OB01G54190, OB01G54710, OB0263G10010, OB02G11750, OB02G13660,
OB02G14120, OB02G15470, OB02G17960, OB02G18090, OB02G18890, OB02G22540, OB02G22710, OB02G25380, OB02G25870, OB02G27590, OB02G29020, OB02G29570, OB02G30290, OB02G31300, OB02G31410, OB02G33260, OB02G35070, OB02G35110, OB02G37710, OB02G37720, OB02G38870, OB02G40110, OB02G40180, OB02G40410, OB02G41570,
OB02G41670, OB02G44690, OB0325G10010, OB03G10590, OB03G10700, OB03G11460, OB03G12760, OB03G12930, OB03G15550, OB03G16170, OB03G16200, OB03G21920, OB03G22180, OB03G23140, OB03G27570, OB03G27580, OB03G27870, OB03G28080, OB03G30420, OB03G30840, OB03G31300, OB03G32720, OB03G33360, OB03G34300, OB03G35100,
OB03G35520, OB03G36890, OB03G37550, OB03G38060, OB03G39670, OB03G41840, OB03G42020, OB03G44020, OB03G44270, OB03G46230, OB03G47570, OB04G10740, OB04G11660, OB04G12330, OB04G12770, OB04G12800, OB04G14370, OB04G14990, OB04G15090, OB04G15100, OB04G15840, OB04G16160, OB04G18150, OB04G19120, OB04G21600,
OB04G23550, OB04G28190, OB04G29860, OB04G29870, OB04G31160, OB04G31850, OB04G32030, OB04G32500, OB04G33030, OB04G34650, OB04G35800, OB04G36930, OB04G37350, OB05G16100, OB05G18880, OB05G20810, OB05G20820, OB05G24600, OB05G25120, OB05G27280, OB05G27300, OB05G28190, OB05G29420, OB05G31180, OB05G31590,
OB05G32230, OB05G33580, OB05G34070, OB06G10110, OB06G11630, OB06G12600, OB06G12800, OB06G15550, OB06G15560, OB06G15650, OB06G15840, OB06G22120, OB06G23180, OB06G23370, OB06G23500, OB06G24380, OB06G25100, OB06G25540, OB06G27900, OB06G27940, OB06G28470, OB06G29210, OB06G30890, OB06G30970, OB06G32460,
OB06G34690, OB07G10020, OB07G10040, OB07G10450, OB07G10610, OB07G12700, OB07G13000, OB07G13340, OB07G13940, OB07G14490, OB07G17670, OB07G18390, OB07G19290, OB07G19710, OB07G21800, OB07G23320, OB07G24010, OB07G24150, OB07G26130, OB07G26880, OB07G27090, OB07G27100, OB07G27130, OB07G28520, OB07G29000,
OB07G30560, OB07G31750, OB07G31800, OB07G31980, OB07G32570, OB08G10210, OB08G11850, OB08G12910, OB08G13610, OB08G13620, OB08G15600, OB08G16280, OB08G16320, OB08G16560, OB08G17560, OB08G19630, OB08G19990, OB08G20490, OB08G20530, OB08G21230, OB08G26550, OB08G26740, OB08G27020, OB08G27030, OB08G27530,
OB08G28730, OB08G30230, OB08G30850, OB09G11210, OB09G12200, OB09G12530, OB09G14080, OB09G14740, OB09G15740, OB09G19590, OB09G20850, OB09G22880, OB09G25040, OB09G25100, OB10G11060, OB10G14110, OB10G14250, OB10G15080, OB10G15760, OB10G16080, OB10G16740, OB10G17070, OB10G17190, OB10G17370, OB10G18530,
OB10G19590, OB10G21290, OB10G21740, OB10G22300, OB10G24430, OB10G25640, OB10G26040, OB10G26200, OB10G26240, OB10G26570, OB11G11010, OB11G11560, OB11G13980, OB11G15980, OB11G18230, OB11G20210, OB11G22450, OB11G22700, OB11G25770, OB11G25850, OB11G25980, OB11G26390, OB11G27380, OB11G27880, OB11G28020,
OB12G10990, OB12G11780, OB12G12330, OB12G15320, OB12G15380, OB12G15760, OB12G15880, OB12G17590, OB12G18970, OB12G19040, OB12G19820, OB12G20120, OB12G20690, OB12G20800, OB12G21780, OB12G22200, OB12G23310, OB12G23790, OB12G24270, OB12G24390, OB12G25880, OB12G26090
